Organism: Flavobacterium indicum GPTSA100-9 = DSM 17447. Proteins placed by automatic annotation (unreviewed entries).

Sub-pathway: 7,8-diaminononanoate from 8-amino-7-oxononanoate (SAM route)
Step 1 of 1: adenosylmethionine--8-amino-7-oxononanoate transaminase (EC 2.6.1.62). Genes: bioA (KQS_12530, H8XRH7)
  (8S)-8-amino-7-oxononanoate + S-adenosyl-L-methionine = S-adenosyl-4-methylsulfanyl-2-oxobutanoate + (7R,8S)-7,8-diammoniononanoate [RHEA:16861]

Sub-pathway: biotin from 7,8-diaminononanoate
Step 1 of 2: dethiobiotin synthase (EC 6.3.3.3). Genes: bioD (KQS_12535, H8XRH8)
  (7R,8S)-7,8-diammoniononanoate + CO2 + ATP = (4R,5S)-dethiobiotin + ADP + phosphate + 3 H(+) [RHEA:15805]
  (7R,8S)-8-amino-7-(carboxyamino)nonanoate + ATP = (4R,5S)-dethiobiotin + ADP + phosphate + H(+) [RHEA:63684]
Step 2 of 2: biotin synthase (EC 2.8.1.6). Genes: bioB (KQS_12185, H8XRB1)
  (4R,5S)-dethiobiotin + (sulfur carrier)-SH + 2 reduced [2Fe-2S]-[ferredoxin] + 2 S-adenosyl-L-methionine = (sulfur carrier)-H + biotin + 2 5'-deoxyadenosine + 2 L-methionine + 2 oxidized [2Fe-2S]-[ferredoxin] [RHEA:22060]

Pathway: biotin biosynthesis (cofactor biosynthesis) in Flavobacterium indicum GPTSA100-9 = DSM 17447.
